Ubiquinone biosynthesis in Emberiza fucata

Class: Cofactor biosynthesis. Proteins placed by automatic annotation (unreviewed entries).

Member: 4-hydroxybenzoate polyprenyltransferase (EC 2.5.1.39). Genes: Ubiad1 (EMBFUC_R14148, A0A7K4VLZ0)
  all-trans-decaprenyl diphosphate + 4-hydroxybenzoate = 4-hydroxy-3-(all-trans-decaprenyl)benzoate + diphosphate [RHEA:44564]
  menadiol + (2E,6E,10E)-geranylgeranyl diphosphate = menaquinol-4 + diphosphate [RHEA:74083]
Other members. Genes: Coq8a (EMBFUC_R12686, A0A7K4VME2), Coq9 (EMBFUC_R09488, A0A7K4VP38)
